Propanoate metabolism - Escherichia ruysiae
KEGG pathway eruy00640
Organism: Escherichia ruysiae (Prokaryotes > Bacteria > Enterobacteria > Escherichia)
The steps and any description are KEGG's general ones. This genome's genes are matched to them by orthology.
Class: Metabolism > Carbohydrate metabolism

Reactions:
Propenoyl-CoA <=> 3-Hydroxypropionyl-CoA. 3-Hydroxypropionyl-CoA <=> Propenoyl-CoA + H2O (R03045, EC 4.2.1.17). Catalysed by 3-hydroxyacyl-CoA dehydrogenase / enoyl-CoA hydratase / 3-hydroxybutyryl-CoA epimerase: fadJ (OSH18_19635); 3-hydroxyacyl-CoA dehydrogenase / enoyl-CoA hydratase / 3-hydroxybutyryl-CoA epimerase / enoyl-CoA isomerase: fadB (OSH18_12400).
(R)-Methylmalonyl-CoA <=> Succinyl-CoA (R00833, EC 5.4.99.2). Catalysed by methylmalonyl-CoA mutase: scpA (OSH18_17215).
Oxaloacetate + Propanoyl-CoA <=> 2-Methylcitrate. 2-Methylcitrate + CoA <=> Propanoyl-CoA + Oxaloacetate + H2O (R00931, EC 2.3.3.5). Catalysed by 2-methylcitrate synthase: prpC (OSH18_07735).
2-Methylcitrate => (Z)-But-2-ene-1,2,3-tricarboxylate. 2-Methylcitrate <=> (Z)-But-2-ene-1,2,3-tricarboxylate + H2O (R04424, EC 4.2.1.79). Catalysed by 2-methylcitrate dehydratase: prpD (OSH18_07730).
(Z)-But-2-ene-1,2,3-tricarboxylate <=> (2S,3R)-3-Hydroxybutane-1,2,3-tricarboxylate. (2S,3R)-3-Hydroxybutane-1,2,3-tricarboxylate <=> (Z)-But-2-ene-1,2,3-tricarboxylate + H2O (R04425, EC 4.2.1.99). Catalysed by aconitate hydratase 2 / 2-methylisocitrate dehydratase: acnB (OSH18_09040).
(2S,3R)-3-Hydroxybutane-1,2,3-tricarboxylate <=> Succinate. (2S,3R)-3-Hydroxybutane-1,2,3-tricarboxylate <=> Pyruvate + Succinate (R00409, EC 4.1.3.30). Catalysed by methylisocitrate lyase: prpB (OSH18_07740).
Propanoyl-CoA <=> Propionyladenylate. Propionyladenylate + CoA <=> AMP + Propanoyl-CoA (R00926, EC 6.2.1.1, 6.2.1.17). Catalysed by acetyl-CoA synthetase: acs (OSH18_14785); propionyl-CoA synthetase: prpE (OSH18_07725).
Propionyladenylate <=> Propanoate. ATP + Propanoate <=> Diphosphate + Propionyladenylate (R01354, EC 6.2.1.1, 6.2.1.17). Catalysed by acetyl-CoA synthetase: acs; propionyl-CoA synthetase: prpE.
Propanoyl phosphate <=> Propanoyl-CoA. Propanoyl-CoA + Orthophosphate <=> Propanoyl phosphate + CoA (R00921, EC 2.3.1.222, 2.3.1.8). Catalysed by phosphate acetyltransferase: pta (OSH18_19850); phosphate propanoyltransferase: OSH18_00565.
Propanoyl-CoA => Succinyl-CoA. Propanoyl-CoA + Succinate <=> Succinyl-CoA + Propanoate (R11773, EC 2.8.3.27). Catalysed by propionyl-CoA:succinyl-CoA transferase: scpC (OSH18_17200).
2-Oxobutanoate <=> Propanoyl-CoA. 2-Oxobutanoate + CoA <=> Propanoyl-CoA + Formate (R06987, EC 2.3.1.54). Catalysed by formate C-acetyltransferase: tdcE (OSH18_16040), pflB (OSH18_05120).
Enzyme N6-(dihydrolipoyl)lysine => Enzyme N6-(lipoyl)lysine. Enzyme N6-(dihydrolipoyl)lysine + NAD+ <=> Enzyme N6-(lipoyl)lysine + NADH + H+ (R07618, EC 1.8.1.4). Catalysed by dihydrolipoyl dehydrogenase: lpdA (OSH18_09050).
Propanoate <=> Propanoyl-CoA. Acetyl-CoA + Propanoate <=> Acetate + Propanoyl-CoA (R00928, EC 2.8.3.1). Catalysed by propionate CoA-transferase: OSH18_15380.
Propanoate <=> Propanoyl phosphate. ATP + Propanoate <=> ADP + Propanoyl phosphate (R01353, EC 2.7.2.1, 2.7.2.15). Catalysed by acetate kinase: ackA (OSH18_19855); propionate kinase: tdcD (OSH18_16035).
Propenoyl-CoA => Propanoyl-CoA. Propanoyl-CoA + NADP+ <=> Propenoyl-CoA + NADPH + H+ (R00919, EC 1.3.1.-). Catalysed by acrylyl-CoA reductase (NADPH): OSH18_10375.
beta-Alanine <=> 3-Oxopropanoate. beta-Alanine + 2-Oxoglutarate <=> 3-Oxopropanoate + L-Glutamate (R00908, EC 2.6.1.19). Catalysed by 4-aminobutyrate aminotransferase: puuE (OSH18_01850); 4-aminobutyrate aminotransferase / (S)-3-amino-2-methylpropionate transaminase / 5-aminovalerate transaminase: gabT (OSH18_18370).
Acetyl-CoA => Malonyl-CoA. ATP + Acetyl-CoA + HCO3- <=> ADP + Orthophosphate + Malonyl-CoA (R00742, EC 6.4.1.2). Catalysed by acetyl-CoA carboxylase, biotin carboxylase subunit: accC (OSH18_10395); acetyl-CoA carboxylase carboxyl transferase subunit alpha: accA (OSH18_08690); acetyl-CoA carboxylase carboxyl transferase subunit beta: accD (OSH18_19755); acetyl-CoA carboxylase biotin carboxyl carrier protein: accB (OSH18_10390).
(S)-Methylmalonyl-CoA => Propanoyl-CoA. (S)-Methylmalonyl-CoA <=> Propanoyl-CoA + CO2 (R00923, EC 4.1.1.-). Catalysed by methylmalonyl-CoA decarboxylase: scpB (OSH18_17205).
Succinate <=> Succinyl-CoA. ATP + Succinate + CoA <=> ADP + Orthophosphate + Succinyl-CoA (R00405, EC 6.2.1.5). Catalysed by succinyl-CoA synthetase alpha subunit: sucD (OSH18_06065); succinyl-CoA synthetase beta subunit: sucC (OSH18_06070).
Glycerone phosphate => Methylglyoxal. Glycerone phosphate <=> Methylglyoxal + Orthophosphate (R01016, EC 4.2.3.3). Catalysed by methylglyoxal synthase: mgsA (OSH18_04855).
Methylglyoxal => Hydroxyacetone. Methylglyoxal + NADPH + H+ <=> Hydroxyacetone + NADP+ (R02528, EC 1.1.1.-). Catalysed by NADP-dependent alcohol dehydrogenase: yqhD (OSH18_16520).
Hydroxyacetone => Propane-1,2-diol. Propane-1,2-diol + NAD+ <=> Hydroxyacetone + NADH + H+ (R10717, EC 1.1.1.6). Catalysed by glycerol dehydrogenase: gldA (OSH18_14050).
(S)-Lactaldehyde <=> Methylglyoxal. (S)-Lactaldehyde + NAD+ <=> Methylglyoxal + NADH + H+ (R10715, EC 1.1.1.6). Catalysed by glycerol dehydrogenase: gldA.
Propane-1,2-diol => Propanal. Propane-1,2-diol <=> Propanal + H2O (R02376, EC 4.2.1.28). Catalysed by propanediol dehydratase large subunit: pduC (OSH18_00600); propanediol dehydratase medium subunit: OSH18_00595; propanediol dehydratase small subunit: pduE (OSH18_00590).
Propanal => Propanoyl-CoA. Propanal + NAD+ + CoA <=> Propanoyl-CoA + NADH + H+ (R09097, EC 1.2.1.87). Catalysed by propionaldehyde dehydrogenase: pduP (OSH18_00545).
(S)-Lactate <=> Lactoyl-CoA. Lactoyl-CoA + Propanoate <=> (S)-Lactate + Propanoyl-CoA (R01449, EC 2.8.3.1). Catalysed by propionate CoA-transferase: OSH18_15380.

Compounds on the reference map, across all species:
Acetyl-CoA; Succinate; Thiamin diphosphate; Malonyl-CoA; Succinyl-CoA; beta-Alanine; Propanoyl-CoA; 2-Oxobutanoate; Glycerone phosphate; Propanoate; (S)-Lactate; 3-Oxopropanoate; (S)-Lactaldehyde; Propanal; Acrylic acid; Methylglyoxal; Propane-1,2-diol; (S)-Methylmalonyl-CoA; Propynoate; Lactoyl-CoA; Propenoyl-CoA; 3-Hydroxypropanoate; (R)-Methylmalonyl-CoA; Methylmalonate; 2-Methylcitrate; beta-Alanyl-CoA; Propanoyl phosphate; (Z)-But-2-ene-1,2,3-tricarboxylate; (2S,3R)-3-Hydroxybutane-1,2,3-tricarboxylate; Hydroxyacetone; 3-Hydroxypropionyl-CoA; Propane-1-ol; Propionyladenylate; 2-Hydroxybutanoic acid; 3-Oxopropionyl-CoA; (S)-Methylmalonate semialdehyde; Enzyme N6-(lipoyl)lysine; Enzyme N6-(dihydrolipoyl)lysine; 2-(alpha-Hydroxypropyl)thiamine diphosphate; Enzyme N6-(S-propyldihydrolipoyl)lysine; 2-Methyl-trans-aconitate

Modules complete in this genome:
Methylcitrate cycle (M00982)

Related pathways:
Glycolysis / Gluconeogenesis; Citrate cycle (TCA cycle); Glycine, serine and threonine metabolism; Cysteine and methionine metabolism; Valine, leucine and isoleucine degradation; beta-Alanine metabolism; Pyruvate metabolism; C5-Branched dibasic acid metabolism; Pantothenate and CoA biosynthesis
